Acetyl-CoA biosynthesis in Pseudomonas simiae

Class: Metabolic intermediate biosynthesis. Proteins placed by automatic annotation (unreviewed entries).

Sub-pathway: acetyl-CoA from acetate
Step 2 of 2: phosphate acetyltransferase (EC 2.3.1.8). Genes: PS417_03730 (A0A1N7UFR0)
  acetyl-CoA + phosphate = acetyl phosphate + CoA [RHEA:19521]
